# Arginine biosynthesis - Sphingobacterium cellulitidis
KEGG pathway scel00220
Organism: Sphingobacterium cellulitidis (Prokaryotes > Bacteria > Bacteroidota > Sphingobacterium)
Genes are placed on KEGG's reference pathway by orthology. The organism may not use every step.
Only part of this genome's gene assignments is listed here.
Class: Metabolism > Amino acid metabolism

Reactions:
  L-Citrulline + L-Aspartate => N-(L-Arginino)succinate. ATP + L-Citrulline + L-Aspartate <=> AMP + Diphosphate + N-(L-Arginino)succinate (R01954, EC 6.3.4.5). Catalysed by argininosuccinate synthase: argG (ACF3OC_16015).
  L-Glutamine => Carbamoyl phosphate. 2 ATP + L-Glutamine + HCO3- + H2O <=> 2 ADP + Orthophosphate + L-Glutamate + Carbamoyl phosphate (R00575, EC 6.3.5.5). Catalysed by carbamoyl-phosphate synthase large subunit: carB (ACF3OC_16540).
  L-Glutamine => Ammonia. L-Glutamine + H2O <=> L-Glutamate + Ammonia (R00256, EC 6.3.5.5). Catalysed by carbamoyl-phosphate synthase large subunit: carB.
